Anaplerotic Reactions in Poseidonocella pacifica DSM 29316
Subsystem of EMBL GEMs Poseidonocella pacifica DSM 29316, a genome-scale metabolic model of Poseidonocella pacifica DSM 29316. It holds 6 reactions and 7 genes.
The model file names no subsystems; reactions are grouped by the subsystem or pathway that their identifiers have in BiGG, VMH, KEGG or MetaCyc, so a group may be only a fragment of its pathway.

1. Malate synthase, EC 2.3.3.9
   Acetyl-CoA + Glyoxylate + H2O => CoA + H+ + L-Malate  (cytosol)
   Genes: WP_092060550.1

2. Malic enzyme (NADP), EC 1.1.1.40
   L-Malate + NADP+ => CO2 + NADPH + Pyruvate  (cytosol)
   Genes: WP_092060780.1

3. Inorganic diphosphatase, EC 3.6.1.1
   H2O + Diphosphate => H+ + 2 Phosphate  (cytosol)
   Genes: WP_092060064.1 or WP_092061640.1 or WP_092061649.1

4. Inorganic triphosphatase, EC 3.6.1.25
   H2O + Inorganic triphosphate => H+ + Phosphate + Diphosphate  (cytosol)
   Genes: WP_092060064.1 or WP_092061640.1

5. Phosphoenolpyruvate carboxylase, EC 4.1.1.31
   CO2 + H2O + Phosphoenolpyruvate => H+ + Oxaloacetate + Phosphate  (cytosol)
   Genes: WP_092063349.1

6. Phosphoenolpyruvate carboxykinase, EC 4.1.1.49
   ATP + Oxaloacetate => ADP + CO2 + Phosphoenolpyruvate  (cytosol)
   Genes: WP_092066563.1